MapMan bin: Cell cycle organisation > mitosis and meiosis > meiotic recombination > meiotic initiation > homolog pairing factor (ASY1)
Species: Lupinus albus
Database: MapMan bin assignment (PLAZA 5.0)
Identifier: 13.3.5.1.4
Parent bin: Cell cycle organisation > mitosis and meiosis > meiotic recombination > meiotic initiation

Genes assigned to this bin (2):
- Lalb_Chr03g0034531
- Lalb_Chr01g0009271
